Pentose phosphate pathway in Maribacter cobaltidurans

Class: Carbohydrate degradation. Proteins placed by automatic annotation (unreviewed entries).

Sub-pathway: D-glyceraldehyde 3-phosphate and beta-D-fructose 6-phosphate from D-ribose 5-phosphate and D-xylulose 5-phosphate (non-oxidative stage)
Step 2 of 3: transaldolase (EC 2.2.1.2). Genes: fsa (CJ263_16820, A0A223V8K7)
  D-sedoheptulose 7-phosphate + D-glyceraldehyde 3-phosphate = D-erythrose 4-phosphate + beta-D-fructose 6-phosphate [RHEA:17053]

Sub-pathway: D-ribulose 5-phosphate from D-glucose 6-phosphate (oxidative stage)
Step 1 of 3: glucose-6-phosphate dehydrogenase (NADP(+)) (EC 1.1.1.49); glucose-6-phosphate dehydrogenase [NAD(P)(+)] (EC 1.1.1.363). Genes: zwf (CJ263_17675, A0A223VAL6)
  D-glucose 6-phosphate + NADP(+) = 6-phospho-D-glucono-1,5-lactone + NADPH + H(+) [RHEA:15841]
Step 2 of 3: 6-phosphogluconolactonase (EC 3.1.1.31). Genes: pgl (CJ263_17680, A0A223VBL9)
  6-phospho-D-glucono-1,5-lactone + H2O = 6-phospho-D-gluconate + H(+) [RHEA:12556]
Step 3 of 3: phosphogluconate dehydrogenase (NADP(+)-dependent, decarboxylating) (EC 1.1.1.44). Genes: CJ263_17670 (A0A223VAA1)
  6-phospho-D-gluconate + NADP(+) = D-ribulose 5-phosphate + CO2 + NADPH [RHEA:10116]
